4-aminobutanoate degradation in Clathrospora elynae

Class: Amino-acid degradation. Proteins placed by automatic annotation (unreviewed entries).

Member: succinate-semialdehyde dehydrogenase (NAD(+)) (EC 1.2.1.24); succinate-semialdehyde dehydrogenase [NAD(P)(+)] (EC 1.2.1.16); succinate-semialdehyde dehydrogenase (NADP(+)) (EC 1.2.1.79). Genes: EJ02DRAFT_347518 (A0A6A5SPZ0)
  succinate semialdehyde + NAD(+) + H2O = succinate + NADH + 2 H(+) [RHEA:13217]
  succinate semialdehyde + NADP(+) + H2O = succinate + NADPH + 2 H(+) [RHEA:13213]
